Organism: Geodermatophilus poikilotrophus. Proteins placed by automatic annotation (unreviewed entries).

Sub-pathway: UDP-alpha-D-glucuronate from UDP-alpha-D-glucose
Step 1 of 1: UDP-glucose 6-dehydrogenase (EC 1.1.1.22). Genes: SAMN04488546_4283 (A0A1I0IA10), SAMN04488546_4521 (A0A1I0IL25)
  UDP-alpha-D-glucose + 2 NAD(+) + H2O = UDP-alpha-D-glucuronate + 2 NADH + 3 H(+) [RHEA:23596]

Pathway: UDP-alpha-D-glucuronate biosynthesis (nucleotide-sugar biosynthesis) in Geodermatophilus poikilotrophus.
